A KEGG organism pathway
Organism: Caproicibacterium argilliputei (Prokaryotes > Bacteria > Clostridia > Caproicibacterium)
Genes are placed on KEGG's reference pathway by orthology. The organism may not use every step.
Only part of this genome's gene assignments is listed here.

Reaction sequence 1
1. L-Aspartate => 4-Phospho-L-aspartate. ATP + L-Aspartate <=> ADP + 4-Phospho-L-aspartate (R00480, EC 2.7.2.4). Catalysed by aspartate kinase: PXC00_08860.
2. 4-Phospho-L-aspartate => L-Aspartate 4-semialdehyde. L-Aspartate 4-semialdehyde + Orthophosphate + NADP+ <=> 4-Phospho-L-aspartate + NADPH + H+ (R02291, EC 1.2.1.11). Catalysed by aspartate-semialdehyde dehydrogenase: asd (PXC00_07045).
3. L-Aspartate 4-semialdehyde <=> L-Homoserine. L-Homoserine + NAD+ <=> L-Aspartate 4-semialdehyde + NADH + H+ (R01773, EC 1.1.1.3). Catalysed by homoserine dehydrogenase: PXC00_08870. Alternatively: L-Homoserine + NADP+ <=> L-Aspartate 4-semialdehyde + NADPH + H+ (R01775, EC 1.1.1.3). Catalysed by homoserine dehydrogenase: PXC00_08870.
4. L-Homoserine => O-Phospho-L-homoserine. ATP + L-Homoserine <=> ADP + O-Phospho-L-homoserine (R01771, EC 2.7.1.39). Catalysed by homoserine kinase: thrB (PXC00_08865).
5. O-Phospho-L-homoserine => L-Threonine. O-Phospho-L-homoserine + H2O <=> L-Threonine + Orthophosphate (R01466, EC 4.2.3.1). Catalysed by threonine synthase: thrC (PXC00_07190).

Reaction sequence 2 (genes listed for only part of it)
1. 3-Phospho-D-glycerate <=> 3-Phosphonooxypyruvate. 3-Phospho-D-glycerate + NAD+ <=> 3-Phosphonooxypyruvate + NADH + H+ (R01513, EC 1.1.1.95). Catalysed by D-3-phosphoglycerate dehydrogenase / 2-oxoglutarate reductase: PXC00_02465, PXC00_11070.
2. 3-Phosphonooxypyruvate <=> O-Phospho-L-serine. O-Phospho-L-serine + 2-Oxoglutarate <=> 3-Phosphonooxypyruvate + L-Glutamate (R04173, EC 2.6.1.52). Catalysed by phosphoserine aminotransferase: serC (PXC00_02460).
3. O-Phospho-L-serine => L-Serine. Reaction R00582.

Further reactions
  Glycine <=> L-Serine. 5,10-Methylenetetrahydrofolate + Glycine + H2O <=> Tetrahydrofolate + L-Serine (R00945, EC 2.1.2.1). Catalysed by glycine hydroxymethyltransferase: glyA (PXC00_08030).
  L-Serine => Pyruvate. L-Serine <=> Pyruvate + Ammonia (R00220, EC 4.3.1.17, 4.3.1.19). Catalysed by L-serine dehydratase: sdaAA (PXC00_06970), sdaAB (PXC00_06975); threonine dehydratase: ilvA (PXC00_01470).
  L-Threonine <=> Glycine. L-Threonine <=> Glycine + Acetaldehyde (R00751, EC 4.1.2.48). Catalysed by threonine aldolase: PXC00_01720.
  Aminoacetone => Methylglyoxal. Aminoacetone + H2O + Oxygen <=> Methylglyoxal + Ammonia + Hydrogen peroxide (R02529, EC 1.4.3.4). Catalysed by monoamine oxidase: PXC00_07970.
  Glycine <=> L-Allothreonine. L-Allothreonine <=> Glycine + Acetaldehyde (R06171, EC 4.1.2.48). Catalysed by threonine aldolase: PXC00_01720.
  L-Threonine => 2-Oxobutanoate. L-Threonine <=> 2-Oxobutanoate + Ammonia (R00996, EC 4.3.1.19). Catalysed by threonine dehydratase: ilvA.
  L-Serine => L-Tryptophan. L-Serine + Indoleglycerol phosphate <=> L-Tryptophan + D-Glyceraldehyde 3-phosphate + H2O (R02722, EC 4.2.1.20). Catalysed by tryptophan synthase alpha chain: trpA (PXC00_00635); tryptophan synthase beta chain: trpB (PXC00_00630).
  D-Glycerate => 2-Phospho-D-glycerate. D-Glycerate + ATP <=> 2-Phospho-D-glycerate + ADP (R08572, EC 2.7.1.165). Catalysed by glycerate 2-kinase: PXC00_11665.
  2-Phospho-D-glycerate <=> 3-Phospho-D-glycerate (R01518, EC 5.4.2.12). Catalysed by 2,3-bisphosphoglycerate-independent phosphoglycerate mutase: gpmI (PXC00_12655).

This pathway is Glycine, serine and threonine metabolism - Caproicibacterium argilliputei.
KEGG pathway carl00260
Class: Metabolism > Amino acid metabolism

Modules complete in this genome
  Threonine biosynthesis, aspartate => homoserine => threonine (M00018)
